One carbon pool by folate - Pseudomonas fakonensis
KEGG pathway pfak00670
Organism: Pseudomonas fakonensis (Prokaryotes > Bacteria > other Gammaproteobacteria > Pseudomonas)
Derived from the reference map by orthology, which does not show that the pathway is active here.
Class: Metabolism > Metabolism of cofactors and vitamins

C1-unit interconversion, prokaryotes (module M00140, partly present):
1) Tetrahydrofolate <=> 5,10-Methylenetetrahydrofolate. 5,10-Methylenetetrahydrofolate + Glycine + H2O <=> Tetrahydrofolate + L-Serine (R00945, EC 2.1.2.1). Catalysed by glycine hydroxymethyltransferase: KSS94_23325, KSS94_01840.
2) 5,10-Methylenetetrahydrofolate <=> 5,10-Methenyltetrahydrofolate. 5,10-Methylenetetrahydrofolate + NADP+ <=> 5,10-Methenyltetrahydrofolate + NADPH (R01220, EC 1.5.1.5). Catalysed by methylenetetrahydrofolate dehydrogenase (NADP+) / methenyltetrahydrofolate cyclohydrolase: folD (KSS94_09165), folD (KSS94_16910).
3) 5,10-Methenyltetrahydrofolate <=> 10-Formyltetrahydrofolate. 5,10-Methenyltetrahydrofolate + H2O <=> 10-Formyltetrahydrofolate + H+ (R01655, EC 3.5.4.9). Catalysed by methylenetetrahydrofolate dehydrogenase (NADP+) / methenyltetrahydrofolate cyclohydrolase: folD.
4) 10-Formyltetrahydrofolate <=> Tetrahydrofolate. Reaction R00943. No gene is listed for this step.

Further reactions:
5-Methyltetrahydrofolate <=> Tetrahydrofolate. 5-Methyltetrahydrofolate + L-Homocysteine <=> Tetrahydrofolate + L-Methionine (R00946, EC 2.1.1.13). Catalysed by 5-methyltetrahydrofolate--homocysteine methyltransferase: metH (KSS94_15795).
Tetrahydrofolate <=> 5,10-Methylenetetrahydrofolate. [Protein]-S8-aminomethyldihydrolipoyllysine + Tetrahydrofolate <=> Dihydrolipoylprotein + 5,10-Methylenetetrahydrofolate + Ammonia (R04125, EC 2.1.2.10). Catalysed by glycine cleavage system T protein (aminomethyltransferase): gcvT (KSS94_00955), gcvT (KSS94_21785).
5,10-Methylenetetrahydrofolate <=> Dihydrofolate. dUMP + 5,10-Methylenetetrahydrofolate <=> Dihydrofolate + dTMP (R02101, EC 2.1.1.45). Catalysed by thymidylate synthase: KSS94_01260.
Dihydrofolate <=> Tetrahydrofolate. Tetrahydrofolate + NAD+ <=> Dihydrofolate + NADH + H+ (R00936, EC 1.5.1.3). Catalysed by dihydrofolate reductase: KSS94_01310; dihydromonapterin reductase / dihydrofolate reductase: folM (KSS94_04305).
Dihydrofolate <=> Tetrahydrofolate. Tetrahydrofolate + NADP+ <=> Dihydrofolate + NADPH + H+ (R00939, EC 1.5.1.3). Catalysed by dihydrofolate reductase: KSS94_01310; dihydromonapterin reductase / dihydrofolate reductase: folM.
5,10-Methylenetetrahydrofolate => 5-Methyltetrahydrofolate. 5-Methyltetrahydrofolate + NAD+ <=> 5,10-Methylenetetrahydrofolate + NADH + H+ (R07168, EC 1.5.1.54). Catalysed by methylenetetrahydrofolate reductase (NADH): metF (KSS94_24745), KSS94_04220.
5,10-Methenyltetrahydrofolate => Folinic acid. Folinic acid <=> 5,10-Methenyltetrahydrofolate + H2O (R02300, EC 2.1.2.10). Catalysed by glycine cleavage system T protein (aminomethyltransferase): gcvT.
Folinic acid => 5,10-Methenyltetrahydrofolate. ATP + Folinic acid + H+ <=> ADP + Orthophosphate + 5,10-Methenyltetrahydrofolate (R02301, EC 6.3.3.2). Catalysed by 5-formyltetrahydrofolate cyclo-ligase: KSS94_00900.
5,10-Methenyltetrahydrofolate => Tetrahydrofolate. 5'-Phosphoribosylglycinamide + 5,10-Methenyltetrahydrofolate + H2O <=> 5'-Phosphoribosyl-N-formylglycinamide + Tetrahydrofolate (R04326, EC 2.1.2.2). Catalysed by phosphoribosylglycinamide formyltransferase 1: purN (KSS94_06465).
10-Formyltetrahydrofolate => Tetrahydrofolate. 10-Formyltetrahydrofolate + H2O <=> Formate + Tetrahydrofolate (R00944, EC 3.5.1.10). Catalysed by formyltetrahydrofolate deformylase: purU (KSS94_01865), purU (KSS94_05220), purU (KSS94_16905).
10-Formyltetrahydrofolate => Tetrahydrofolate. L-Methionyl-tRNA + 10-Formyltetrahydrofolate <=> Tetrahydrofolate + N-Formylmethionyl-tRNA (R03940, EC 2.1.2.9). Catalysed by methionyl-tRNA formyltransferase: fmt (KSS94_00105).
10-Formyltetrahydrofolate <=> Tetrahydrofolate. 10-Formyltetrahydrofolate + 5'-Phosphoribosylglycinamide <=> Tetrahydrofolate + 5'-Phosphoribosyl-N-formylglycinamide (R04325, EC 2.1.2.2). Catalysed by phosphoribosylglycinamide formyltransferase 1: purN.
10-Formyltetrahydrofolate <=> Tetrahydrofolate. 10-Formyltetrahydrofolate + 1-(5'-Phosphoribosyl)-5-amino-4-imidazolecarboxamide <=> Tetrahydrofolate + 1-(5'-Phosphoribosyl)-5-formamido-4-imidazolecarboxamide (R04560, EC 2.1.2.3). Catalysed by phosphoribosylaminoimidazolecarboxamide formyltransferase / IMP cyclohydrolase: purH (KSS94_23925).
Folate => Tetrahydrofolate. Tetrahydrofolate + 2 NAD+ <=> Folate + 2 NADH + 2 H+ (R00937, EC 1.5.1.3). Catalysed by dihydrofolate reductase: KSS94_01310.
Folate => Tetrahydrofolate. Tetrahydrofolate + 2 NADP+ <=> Folate + 2 NADPH + 2 H+ (R00940, EC 1.5.1.3). Catalysed by dihydrofolate reductase: KSS94_01310.
Folate <=> Dihydrofolate. Dihydrofolate + NAD+ <=> Folate + NADH + H+ (R02235, EC 1.5.1.3). Catalysed by dihydrofolate reductase: KSS94_01310.
Folate <=> Dihydrofolate. Dihydrofolate + NADP+ <=> Folate + NADPH + H+ (R02236, EC 1.5.1.3). Catalysed by dihydrofolate reductase: KSS94_01310.

Modules complete in this genome:
Betaine biosynthesis, choline => betaine (M00555)
Glycine cleavage system (M00621)
